Citrate cycle (TCA cycle) - Hydrogenobaculum sp. Y04AAS1
KEGG pathway hya00020
Organism: Hydrogenobaculum sp. Y04AAS1 (Prokaryotes > Bacteria > Aquificota > Hydrogenobaculum)
Genes are placed on KEGG's reference pathway by orthology. The organism may not use every step.
Class: Metabolism > Carbohydrate metabolism

[Citrate cycle (TCA cycle, Krebs cycle) (module M00009, partly present)]
1) Acetyl-CoA + Oxaloacetate <=> Citrate. Reaction R00351. No gene is listed for this step.
2) Citrate <=> Isocitrate. Citrate <=> cis-Aconitate + H2O (R01325, EC 4.2.1.3). Catalysed by aconitate hydratase A / 2-methylisocitrate dehydratase: HY04AAS1_0606. Then: Isocitrate <=> cis-Aconitate + H2O (R01900, EC 4.2.1.3). Catalysed by aconitate hydratase A / 2-methylisocitrate dehydratase: HY04AAS1_0606. Alternatively: Citrate <=> Isocitrate (R01324, EC 4.2.1.3). Catalysed by aconitate hydratase A / 2-methylisocitrate dehydratase: HY04AAS1_0606.
3) Isocitrate => 2-Oxoglutarate. Isocitrate + NADP+ <=> Oxalosuccinate + NADPH + H+ (R01899, EC 1.1.1.42). Catalysed by isocitrate dehydrogenase: HY04AAS1_1432. Then: Oxalosuccinate <=> 2-Oxoglutarate + CO2 (R00268, EC 1.1.1.42). Catalysed by isocitrate dehydrogenase: HY04AAS1_1432. Alternatively: Isocitrate + NADP+ <=> 2-Oxoglutarate + CO2 + NADPH + H+ (R00267, EC 1.1.1.42). Catalysed by isocitrate dehydrogenase: HY04AAS1_1432.
4) 2-Oxoglutarate + Enzyme N6-(lipoyl)lysine => [Dihydrolipoyllysine-residue succinyltransferase] S-succinyldihydrolipoyllysine. Reaction R00621 then R03316 or R01700. No gene is listed for this step.
5) [Dihydrolipoyllysine-residue succinyltransferase] S-succinyldihydrolipoyllysine <=> Succinyl-CoA + Enzyme N6-(dihydrolipoyl)lysine. Reaction R02570. No gene is listed for this step.
6) Enzyme N6-(dihydrolipoyl)lysine <=> Enzyme N6-(lipoyl)lysine. Enzyme N6-(dihydrolipoyl)lysine + NAD+ <=> Enzyme N6-(lipoyl)lysine + NADH + H+ (R07618, EC 1.8.1.4). Catalysed by dihydrolipoyl dehydrogenase: HY04AAS1_0328, HY04AAS1_1240.
- Alternative to steps 4-5: 2-Oxoglutarate <=> Succinyl-CoA. 2 Reduced ferredoxin + Succinyl-CoA + CO2 + 2 H+ <=> 2 Oxidized ferredoxin + 2-Oxoglutarate + CoA (R01197, EC 1.2.7.11, 1.2.7.3). Catalysed by 2-oxoglutarate/2-oxoacid ferredoxin oxidoreductase subunit alpha: HY04AAS1_0082, HY04AAS1_1436; 2-oxoglutarate/2-oxoacid ferredoxin oxidoreductase subunit beta: HY04AAS1_0537, HY04AAS1_1437.
7) Succinyl-CoA <=> Succinate. ATP + Succinate + CoA <=> ADP + Orthophosphate + Succinyl-CoA (R00405, EC 6.2.1.5). Catalysed by succinyl-CoA synthetase alpha subunit: HY04AAS1_0924; succinyl-CoA synthetase beta subunit: HY04AAS1_0925.
8) Succinate <=> Fumarate. Reaction R02164. No gene is listed for this step.
9) Fumarate <=> (S)-Malate. (S)-Malate <=> Fumarate + H2O (R01082, EC 4.2.1.2). Catalysed by fumarate hydratase, class II: HY04AAS1_0494.
10) (S)-Malate <=> Oxaloacetate. (S)-Malate + NAD+ <=> Oxaloacetate + NADH + H+ (R00342, EC 1.1.1.37). Catalysed by malate dehydrogenase: HY04AAS1_0605.

[Further reactions]
- Pyruvate <=> Acetyl-CoA. 2 Reduced ferredoxin + Acetyl-CoA + CO2 + 2 H+ <=> 2 Oxidized ferredoxin + Pyruvate + CoA (R01196, EC 1.2.7.1, 1.2.7.11). Catalysed by pyruvate ferredoxin oxidoreductase alpha subunit: HY04AAS1_0042, HY04AAS1_1635; pyruvate ferredoxin oxidoreductase beta subunit: HY04AAS1_0041, HY04AAS1_1636; pyruvate ferredoxin oxidoreductase delta subunit: HY04AAS1_0039; pyruvate ferredoxin oxidoreductase gamma subunit: HY04AAS1_0040, HY04AAS1_1637; 2-oxoglutarate/2-oxoacid ferredoxin oxidoreductase subunit alpha: HY04AAS1_0082, HY04AAS1_1436; 2-oxoglutarate/2-oxoacid ferredoxin oxidoreductase subunit beta: HY04AAS1_0537, HY04AAS1_1437.
- Pyruvate => Oxaloacetate. ATP + Pyruvate + HCO3- <=> ADP + Orthophosphate + Oxaloacetate (R00344, EC 6.4.1.1). Catalysed by pyruvate carboxylase subunit A: HY04AAS1_0779; pyruvate carboxylase subunit B: HY04AAS1_0631.

[Modules complete in this genome]
- Pyruvate oxidation, pyruvate => acetyl-CoA (M00307)
